A KEGG organism pathway
Organism: Stegodyphus dumicola (Eukaryotes > Animals > other Arthropods > Chelicerates)
Genes are placed on KEGG's reference pathway by orthology. The organism may not use every step.

Reactions
- Phosphatidylcholine <=> Arachidonate. Phosphatidylcholine + H2O <=> 1-Acyl-sn-glycero-3-phosphocholine + Arachidonate (R01317, EC 3.1.1.4). Catalysed by secretory phospholipase A2: LOC118201019 (118201019), LOC118180694 (118180694), LOC118205685 (118205685), LOC118195049 (118195049), LOC118195051 (118195051), LOC118195055 (118195055), LOC118195056 (118195056), LOC118195058 (118195058), LOC118195082 (118195082), LOC118184606 (118184606), LOC118197805 (118197805), LOC118199112 (118199112), LOC118187540 (118187540); cytosolic phospholipase A2: LOC118194069 (118194069); calcium-independent phospholipase A2: iPLA2-VIA (118202602).
- Prostaglandin F2alpha => 15-Keto-prostaglandin F2alpha. Prostaglandin F2alpha + NAD+ <=> 15-Keto-prostaglandin F2alpha + NADH + H+ (R02683, EC 1.1.1.141). Catalysed by 15-hydroxyprostaglandin dehydrogenase (NAD): 118202450, 118202451, 118180937.
- Prostaglandin H2 <=> Prostaglandin E2 (R02265, EC 5.3.99.3). Catalysed by microsomal prostaglandin-E synthase 2: Su(P) (118186894); cytosolic prostaglandin-E synthase: 118193409.
- Prostaglandin E2 => (5Z,13E)-11alpha-Hydroxy-9,15-dioxoprost-5,13-dienoate. Prostaglandin E2 + NAD+ <=> (5Z,13E)-11alpha-Hydroxy-9,15-dioxoprost-5,13-dienoate + NADH + H+ (R02580, EC 1.1.1.141). Catalysed by 15-hydroxyprostaglandin dehydrogenase (NAD): 118202450, 118202451, 118180937.
- (5Z,13E)-11alpha-Hydroxy-9,15-dioxoprost-5,13-dienoate => (5Z)-11alpha-Hydroxy-9,15-dioxoprostanoate. (5Z)-11alpha-Hydroxy-9,15-dioxoprostanoate + NAD+ <=> (5Z,13E)-11alpha-Hydroxy-9,15-dioxoprost-5,13-dienoate + NADH + H+ (R04556, EC 1.3.1.48). Catalysed by prostaglandin reductase 3: 118190067, 118195030, 118195031.
- (5Z,13E)-11alpha-Hydroxy-9,15-dioxoprost-5,13-dienoate => (5Z)-11alpha-Hydroxy-9,15-dioxoprostanoate. (5Z)-11alpha-Hydroxy-9,15-dioxoprostanoate + NADP+ <=> (5Z,13E)-11alpha-Hydroxy-9,15-dioxoprost-5,13-dienoate + NADPH + H+ (R04557, EC 1.3.1.48). Catalysed by prostaglandin reductase 3: 118190067, 118195030, 118195031.
- Prostaglandin E2 => Prostaglandin F2alpha. Prostaglandin F2alpha + NADP+ <=> Prostaglandin E2 + NADPH + H+ (R02581, EC 1.1.1.184, 1.1.1.189). Catalysed by carbonyl reductase 1: 118186353.
- Prostaglandin H2 <=> Prostaglandin D2 (R02266, EC 5.3.99.2). Catalysed by prostaglandin-H2 D-isomerase: 118182011, 118182012, 118182013; prostaglandin-H2 D-isomerase / glutathione transferase: LOC118188883 (118188883), LOC118183747 (118183747).
- Prostaglandin H2 <=> Thromboxane A2 (R02268, EC 5.3.99.5). Catalysed by thromboxane-A synthase: 118188144, 118200841, 118194578, 118196836, 118197729, 118198670.
- Prostaglandin H2 => Prostaglandin F2alpha. Thioredoxin + Prostaglandin H2 <=> Thioredoxin disulfide + Prostaglandin F2alpha (R09506, EC 1.11.1.20). Catalysed by prostamide/prostaglandin F2alpha synthase: 118196814.
- 15(S)-HPETE => (15S)-15-Hydroxy-5,8,11-cis-13-trans-eicosatetraenoate. 2 Glutathione + 15(S)-HPETE <=> Glutathione disulfide + (15S)-15-Hydroxy-5,8,11-cis-13-trans-eicosatetraenoate + H2O (R07035, EC 1.11.1.12). Catalysed by phospholipid-hydroperoxide glutathione peroxidase: 118191819.
- 15(S)-HPETE <=> 15H-11,12-EETA (R07042, EC 1.14.14.1). Catalysed by cytochrome P450 family 2 subfamily J: 118189454, 118202040, 118190843, 118190848, 118203101, 118180345, 118206070.
- 15H-11,12-EETA => 11,12,15-THETA. 15H-11,12-EETA + H2O <=> 11,12,15-THETA (R07044, EC 1.14.14.1). Catalysed by cytochrome P450 family 2 subfamily J: 118189454, 118202040, 118190843, 118190848, 118203101, 118180345, 118206070.
- 15(S)-HPETE <=> 11H-14,15-EETA (R07043, EC 1.14.14.1). Catalysed by cytochrome P450 family 2 subfamily J: 118189454, 118202040, 118190843, 118190848, 118203101, 118180345, 118206070.
- 11H-14,15-EETA => 11,14,15-THETA. 11H-14,15-EETA + H2O <=> 11,14,15-THETA (R07045, EC 1.14.14.1). Catalysed by cytochrome P450 family 2 subfamily J: 118189454, 118202040, 118190843, 118190848, 118203101, 118180345, 118206070.
- Arachidonate => 5(S)-HPETE. Arachidonate + Oxygen <=> 5(S)-HPETE (R01595, EC 1.13.11.34). Catalysed by arachidonate 5-lipoxygenase: 118200660.
- 5(S)-HPETE => Leukotriene A4. 5(S)-HPETE <=> Leukotriene A4 + H2O (R03058, EC 1.13.11.34). Catalysed by arachidonate 5-lipoxygenase: 118200660.
- Leukotriene A4 => Leukotriene B4. Leukotriene A4 + H2O <=> Leukotriene B4 (R03057, EC 3.3.2.6). Catalysed by leukotriene-A4 hydrolase: LOC118183070 (118183070).
- Leukotriene B4 => 12-Keto-leukotriene B4. Leukotriene B4 + NAD+ <=> 12-Keto-leukotriene B4 + H+ + NADH (R03863, EC 1.3.1.48). Catalysed by prostaglandin reductase 3: 118190067, 118195030, 118195031.
- Leukotriene B4 => 12-Keto-leukotriene B4. Leukotriene B4 + NADP+ <=> 12-Keto-leukotriene B4 + H+ + NADPH (R03864, EC 1.3.1.48). Catalysed by prostaglandin reductase 3: 118190067, 118195030, 118195031.
- Leukotriene C4 => Leukotriene D4. Leukotriene C4 + H2O <=> Leukotriene D4 + L-Glutamate (R09875, EC 3.4.19.14). Catalysed by gamma-glutamyltranspeptidase / glutathione hydrolase / leukotriene-C4 hydrolase: 118192045, 118192046, 118198992.
- 5(S)-HPETE => 5(S)-HETE. 2 Glutathione + 5(S)-HPETE <=> Glutathione disulfide + 5(S)-HETE + H2O (R07034, EC 1.11.1.12). Catalysed by phospholipid-hydroperoxide glutathione peroxidase: 118191819.
- 12(S)-HPETE => 12(S)-HETE. 2 Glutathione + 12(S)-HPETE <=> Glutathione disulfide + 12(S)-HETE + H2O (R13043, EC 1.11.1.12). Catalysed by phospholipid-hydroperoxide glutathione peroxidase: 118191819.
- Arachidonate => 20-HETE. Arachidonate + [Reduced NADPH---hemoprotein reductase] + Oxygen <=> 20-HETE + [Oxidized NADPH---hemoprotein reductase] + H2O (R07041, EC 1.14.14.80). Catalysed by long-chain fatty acid omega-monooxygenase: LOC118182979 (118182979).
- Arachidonate => 19(S)-HETE. Arachidonate + [Reduced NADPH---hemoprotein reductase] + Oxygen <=> 19(S)-HETE + [Oxidized NADPH---hemoprotein reductase] + H2O (R07046, EC 1.14.14.1, 1.14.14.80). Catalysed by cytochrome P450 family 2 subfamily J: 118189454, 118202040, 118190843, 118190848, 118203101, 118180345, 118206070; long-chain fatty acid omega-monooxygenase: LOC118182979.
- Arachidonate => 14,15-EET. Arachidonate + Oxygen + NADPH + H+ <=> 14,15-EET + NADP+ + H2O (R07048, EC 1.14.14.1). Catalysed by cytochrome P450 family 2 subfamily B: 118179726, 118184819; cytochrome P450 family 2 subfamily J: 118189454, 118202040, 118190843, 118190848, 118203101, 118180345, 118206070.
- Arachidonate => 11,12-EET. Arachidonate + Oxygen + NADPH + H+ <=> 11,12-EET + NADP+ + H2O (R07050, EC 1.14.14.1). Catalysed by cytochrome P450 family 2 subfamily B: 118179726, 118184819; cytochrome P450 family 2 subfamily J: 118189454, 118202040, 118190843, 118190848, 118203101, 118180345, 118206070.
- Arachidonate => 8,9-EET. Arachidonate + Oxygen + NADPH + H+ <=> 8,9-EET + NADP+ + H2O (R07051, EC 1.14.14.1). Catalysed by cytochrome P450 family 2 subfamily B: 118179726, 118184819; cytochrome P450 family 2 subfamily J: 118189454, 118202040, 118190843, 118190848, 118203101, 118180345, 118206070.
- Arachidonate => 5,6-EET. Arachidonate + Oxygen + NADPH + H+ <=> 5,6-EET + NADP+ + H2O (R07052, EC 1.14.14.1). Catalysed by cytochrome P450 family 2 subfamily B: 118179726, 118184819; cytochrome P450 family 2 subfamily J: 118189454, 118202040, 118190843, 118190848, 118203101, 118180345, 118206070.

This pathway is Arachidonic acid metabolism - Stegodyphus dumicola.
KEGG pathway sdm00590
Class: Metabolism > Lipid metabolism
